# Alanine, aspartate and glutamate metabolism - Granulicella mallensis
KEGG pathway gma00250
Organism: Granulicella mallensis (Prokaryotes > Bacteria > Acidobacteriota > Granulicella)
Genes are placed on KEGG's reference pathway by orthology. The organism may not use every step.
Class: Metabolism > Amino acid metabolism

[Reactions]
* 4-Aminobutanoate <=> Succinate semialdehyde. 4-Aminobutanoate + 2-Oxoglutarate <=> Succinate semialdehyde + L-Glutamate (R01648, EC 2.6.1.19). Catalysed by 4-aminobutyrate aminotransferase: AciX8_1960.
* L-Glutamate <=> Ammonia + 2-Oxoglutarate. L-Glutamate + NAD+ + H2O <=> 2-Oxoglutarate + Ammonia + NADH + H+ (R00243, EC 1.4.1.3). Catalysed by glutamate dehydrogenase (NAD(P)+): AciX8_0803.
* L-Glutamate <=> Ammonia + 2-Oxoglutarate. L-Glutamate + NADP+ + H2O <=> 2-Oxoglutarate + Ammonia + NADPH + H+ (R00248, EC 1.4.1.3). Catalysed by glutamate dehydrogenase (NAD(P)+): AciX8_0803.
* L-Glutamate => L-Glutamine. ATP + L-Glutamate + Ammonia <=> ADP + Orthophosphate + L-Glutamine (R00253, EC 6.3.1.2). Catalysed by glutamine synthetase: AciX8_1285.
* L-Glutamine => Ammonia + L-Glutamate. L-Glutamine + H2O <=> L-Glutamate + Ammonia (R00256, EC 6.3.5.5). Catalysed by carbamoyl-phosphate synthase large subunit: AciX8_1330; carbamoyl-phosphate synthase small subunit: AciX8_1327.
* L-Glutamine => Carbamoyl phosphate. 2 ATP + L-Glutamine + HCO3- + H2O <=> 2 ADP + Orthophosphate + L-Glutamate + Carbamoyl phosphate (R00575, EC 6.3.5.5). Catalysed by carbamoyl-phosphate synthase large subunit: AciX8_1330; carbamoyl-phosphate synthase small subunit: AciX8_1327.
* L-Glutamine => D-Glucosamine 6-phosphate. L-Glutamine + D-Fructose 6-phosphate <=> L-Glutamate + D-Glucosamine 6-phosphate (R00768, EC 2.6.1.16). Catalysed by glutamine---fructose-6-phosphate transaminase (isomerizing): AciX8_1571, AciX8_4795.
* L-Glutamine => 5-Phosphoribosylamine. 5-Phosphoribosylamine + Diphosphate + L-Glutamate <=> L-Glutamine + 5-Phospho-alpha-D-ribose 1-diphosphate + H2O (R01072, EC 2.4.2.14). Catalysed by amidophosphoribosyltransferase: AciX8_3642.
* (S)-1-Pyrroline-5-carboxylate <=> L-Glutamate. (S)-1-Pyrroline-5-carboxylate + NAD+ + 2 H2O <=> L-Glutamate + NADH + H+ (R00707, EC 1.2.1.88). Catalysed by 1-pyrroline-5-carboxylate dehydrogenase: AciX8_1535.
* (S)-1-Pyrroline-5-carboxylate <=> L-Glutamate. (S)-1-Pyrroline-5-carboxylate + NADP+ + 2 H2O <=> L-Glutamate + NADPH + H+ (R00708, EC 1.2.1.88). Catalysed by 1-pyrroline-5-carboxylate dehydrogenase: AciX8_1535.
* Pyruvate => L-Alanine. L-Alanine + NAD+ + H2O <=> Pyruvate + Ammonia + NADH + H+ (R00396, EC 1.4.1.1). Catalysed by alanine dehydrogenase: AciX8_3666.
* L-Aspartate <=> Oxaloacetate. L-Aspartate + 2-Oxoglutarate <=> Oxaloacetate + L-Glutamate (R00355, EC 2.6.1.1). Catalysed by aspartate aminotransferase: AciX8_2103.
* L-Aspartate => Oxaloacetate. L-Aspartate + H2O + Oxygen <=> Oxaloacetate + Ammonia + Hydrogen peroxide (R00357, EC 1.4.3.16). Catalysed by L-aspartate oxidase: AciX8_1438.
* L-Asparagine => L-Aspartate. L-Asparagine + H2O <=> L-Aspartate + Ammonia (R00485, EC 3.5.1.1). Catalysed by L-asparaginase / beta-aspartyl-peptidase: AciX8_0036.
* L-Aspartate <=> L-Asparagine. ATP + L-Aspartate + L-Glutamine + H2O <=> AMP + Diphosphate + L-Asparagine + L-Glutamate (R00578, EC 6.3.5.4). Catalysed by asparagine synthase (glutamine-hydrolysing): AciX8_1497.
* L-Aspartate => N6-(1,2-Dicarboxyethyl)-AMP. GTP + IMP + L-Aspartate <=> GDP + Orthophosphate + N6-(1,2-Dicarboxyethyl)-AMP (R01135, EC 6.3.4.4). Catalysed by adenylosuccinate synthase: AciX8_4346.
* N6-(1,2-Dicarboxyethyl)-AMP => Fumarate. N6-(1,2-Dicarboxyethyl)-AMP <=> Fumarate + AMP (R01083, EC 4.3.2.2). Catalysed by adenylosuccinate lyase: AciX8_1259.
* L-Aspartate => N-Carbamoyl-L-aspartate. Carbamoyl phosphate + L-Aspartate <=> Orthophosphate + N-Carbamoyl-L-aspartate (R01397, EC 2.1.3.2). Catalysed by aspartate carbamoyltransferase catalytic subunit: AciX8_0556.
* L-Aspartate => N-(L-Arginino)succinate. ATP + L-Citrulline + L-Aspartate <=> AMP + Diphosphate + N-(L-Arginino)succinate (R01954, EC 6.3.4.5). Catalysed by argininosuccinate synthase: AciX8_2090.
* N-(L-Arginino)succinate => Fumarate. N-(L-Arginino)succinate <=> Fumarate + L-Arginine (R01086, EC 4.3.2.1). Catalysed by argininosuccinate lyase: AciX8_2089.

[Compounds on the reference map, across all species]
Ammonia; Pyruvate; L-Glutamate; 2-Oxoglutarate; Oxaloacetate; L-Alanine; Succinate; L-Aspartate; L-Glutamine; Fumarate; L-Asparagine; Citrate; Carbamoyl phosphate; Succinate semialdehyde; 4-Aminobutanoate; D-Glucosamine 6-phosphate; D-Aspartate; N-Carbamoyl-L-aspartate; 2-Oxoglutaramate; N-Acetyl-L-aspartate; 2-Oxosuccinamate; 5-Phosphoribosylamine; N-(L-Arginino)succinate; N6-(1,2-Dicarboxyethyl)-AMP; (S)-1-Pyrroline-5-carboxylate; N-Acetylaspartylglutamate; beta-Citryl-L-glutamate; N-Acetylaspartylglutamylglutamate

[Related pathways]
* Glycolysis / Gluconeogenesis; Citrate cycle (TCA cycle); Arginine biosynthesis; Purine metabolism; Pyrimidine metabolism; Glycine, serine and threonine metabolism; Monobactam biosynthesis; Lysine biosynthesis; Arginine and proline metabolism; Histidine metabolism; beta-Alanine metabolism; Cyanoamino acid metabolism; D-Amino acid metabolism; Glutathione metabolism; Amino sugar and nucleotide sugar metabolism; Pyruvate metabolism; Glyoxylate and dicarboxylate metabolism; Butanoate metabolism; C5-Branched dibasic acid metabolism; Nicotinate and nicotinamide metabolism; Pantothenate and CoA biosynthesis; Porphyrin metabolism; Nitrogen metabolism
